Methylglyoxal Metabolism in Arenibacter certesii DSM 19833
Subsystem of EMBL GEMs Arenibacter certesii DSM 19833, a genome-scale metabolic model of Arenibacter certesii DSM 19833. It holds 4 reactions and 5 genes.
The model file names no subsystems; reactions are grouped by the subsystem or pathway that their identifiers have in BiGG, VMH, KEGG or MetaCyc, so a group may be only a fragment of its pathway.

1. Methylglyoxal synthase (MGSA), EC 4.2.3.3
   Dihydroxyacetone phosphate -> Methylglyoxal + Phosphate  (cytosol)
   Genes: WP_026813937.1 (can also be spontaneous)

2. Aldose reductase (methylglyoxal) (ALR2), EC 1.1.1.-
   H+ + Methylglyoxal + Nicotinamide adenine dinucleotide phosphate - reduced -> Acetol + Nicotinamide adenine dinucleotide phosphate  (cytosol)
   Genes: WP_026812786.1

3. Lactoylglutathione lyase (LGTHL), EC 4.4.1.5
   Reduced glutathione + Methylglyoxal -> (R)-S-Lactoylglutathione  (cytosol)
   Genes: WP_026814727.1

4. Hydroxyacylglutathione hydrolase (GLYOX), EC 3.1.2.6
   H2O + (R)-S-Lactoylglutathione -> Reduced glutathione + H+ + D-Lactate  (cytosol)
   Genes: WP_026812206.1 or WP_026813077.1

Genes: WP_026812786.1, WP_026812206.1, WP_026813077.1, WP_026814727.1, WP_026813937.1